Photobacterium_phosphoreum_A12_bc58__testmultiplegenomes.RAST.fbamodel (TheMEMOLab/SalmonMicrobialGenomeAtlas_SMGA), a genome-scale metabolic model of Photobacterium phosphoreum: subsystems with one or two reactions
The model file names no subsystems; reactions are grouped by the subsystem or pathway that their identifiers have in BiGG, VMH, KEGG or MetaCyc, so a group may be only a fragment of its pathway.

1. sn glycerol 3 phosphate ubiquinone 8 oxidoreductase, EC 1.1.5.3, 1.1.99.5
   Glycerol-3-phosphate + Ubiquinone-8 => Glycerone-phosphate + Ubiquinol-8  (cytosol_0)
   Genes: Photobacterium_phosphoreum_A12_bc58__testmultiplegenomes.RAST.CDS.499 or Photobacterium_phosphoreum_A12_bc58__testmultiplegenomes.RAST.CDS.2762 or (Photobacterium_phosphoreum_A12_bc58__testmultiplegenomes.RAST.CDS.2761 and (Photobacterium_phosphoreum_A12_bc58__testmultiplegenomes.RAST.CDS.2760 or Photobacterium_phosphoreum_A12_bc58__testmultiplegenomes.RAST.CDS.2759))
2. anaerobic glycerol 3 phosphate dehydrogenase, EC 1.1.5.3, 1.1.99.5
   Glycerol-3-phosphate + 2-Demethylmenaquinone 8 => Glycerone-phosphate + 2-Demethylmenaquinol 8  (cytosol_0)
   Genes: Photobacterium_phosphoreum_A12_bc58__testmultiplegenomes.RAST.CDS.499 or (Photobacterium_phosphoreum_A12_bc58__testmultiplegenomes.RAST.CDS.2761 and (Photobacterium_phosphoreum_A12_bc58__testmultiplegenomes.RAST.CDS.2759 or Photobacterium_phosphoreum_A12_bc58__testmultiplegenomes.RAST.CDS.2760))
Subsystem: glycerol-3-phosphate to cytochrome bo oxidase electron transfer

1. diphosphate phosphohydrolase, EC 3.6.1.1
   H2O + PPi => 2 Phosphate + H+  (cytosol_0)
   Genes: Photobacterium_phosphoreum_A12_bc58__testmultiplegenomes.RAST.CDS.954 or Photobacterium_phosphoreum_A12_bc58__testmultiplegenomes.RAST.CDS.2548
Subsystem: (aminomethyl)phosphonate degradation

1. ATP:acetate phosphotransferase, EC 2.7.2.1, 2.7.2.15
   ATP + Acetate <=> ADP + Acetylphosphate  (cytosol_0)
   Genes: Photobacterium_phosphoreum_A12_bc58__testmultiplegenomes.RAST.CDS.4042 or Photobacterium_phosphoreum_A12_bc58__testmultiplegenomes.RAST.CDS.3227 or Photobacterium_phosphoreum_A12_bc58__testmultiplegenomes.RAST.CDS.4043
2. acetyl CoA phosphate acetyltransferase, EC 2.3.1.8
   Phosphate + Acetyl-CoA <=> CoA + Acetylphosphate  (cytosol_0)
   Genes: Photobacterium_phosphoreum_A12_bc58__testmultiplegenomes.RAST.CDS.3228
Subsystem: Taurine and hypotaurine metabolism

1. Formate-hydrogen lyase
   Formate + H+ => CO2 + H2  (cytosol_0)
   Genes: Photobacterium_phosphoreum_A12_bc58__testmultiplegenomes.RAST.CDS.3769 or Photobacterium_phosphoreum_A12_bc58__testmultiplegenomes.RAST.CDS.3767 or Photobacterium_phosphoreum_A12_bc58__testmultiplegenomes.RAST.CDS.3768 or Photobacterium_phosphoreum_A12_bc58__testmultiplegenomes.RAST.CDS.3766
Subsystem: mixed acid fermentation

1. glycerol transport in/out via diffusion reversible
   Glycerol [cytosol_0] <=> Glycerol [extracellular_0]
   Genes: Photobacterium_phosphoreum_A12_bc58__testmultiplegenomes.RAST.CDS.1770 or Photobacterium_phosphoreum_A12_bc58__testmultiplegenomes.RAST.CDS.405
Subsystem: glycerol degradation I

1. D-glucose transport in via proton symport
   D-Glucose [extracellular_0] + H+ [extracellular_0] => D-Glucose [cytosol_0] + H+ [cytosol_0]
   Genes: Photobacterium_phosphoreum_A12_bc58__testmultiplegenomes.RAST.CDS.4121 or Photobacterium_phosphoreum_A12_bc58__testmultiplegenomes.RAST.CDS.4120
Subsystem: 1,3-propanediol biosynthesis (engineered)

1. propanoyl CoA NADP plus 2 oxidoreductase, EC 1.3.1.-, 1.3.1.84
   NADPH + Acrylyl-CoA <=> NADP + Propionyl-CoA  (cytosol_0)
   Genes: Photobacterium_phosphoreum_A12_bc58__testmultiplegenomes.RAST.CDS.601
2. Succinate:(acceptor) oxidoreductase, EC 1.3.99.1
   FAD + Succinate + H+ => Fumarate + FADH2  (cytosol_0)
   Genes: Photobacterium_phosphoreum_A12_bc58__testmultiplegenomes.RAST.CDS.1666 or Photobacterium_phosphoreum_A12_bc58__testmultiplegenomes.RAST.CDS.1665 or Photobacterium_phosphoreum_A12_bc58__testmultiplegenomes.RAST.CDS.872 or Photobacterium_phosphoreum_A12_bc58__testmultiplegenomes.RAST.CDS.871
Subsystem: Carbon fixation pathways in prokaryotes

1. Superoxide:superoxide oxidoreductase, EC 1.15.1.1
   O2 + H2O2 => 2 H+ + 2 O2-  (cytosol_0)
   Genes: (Photobacterium_phosphoreum_A12_bc58__testmultiplegenomes.RAST.CDS.3541 or Photobacterium_phosphoreum_A12_bc58__testmultiplegenomes.RAST.CDS.2367) or Photobacterium_phosphoreum_A12_bc58__testmultiplegenomes.RAST.CDS.2986
Subsystem: superoxide radicals degradation

1. F1 ATPase, EC 3.6.3.14, 7.1.2.2
   ADP [cytosol_0] + Phosphate [cytosol_0] + 4 H+ [extracellular_0] <=> H2O [cytosol_0] + ATP [cytosol_0] + 3 H+ [cytosol_0]
   Genes: (Photobacterium_phosphoreum_A12_bc58__testmultiplegenomes.RAST.CDS.4093 or Photobacterium_phosphoreum_A12_bc58__testmultiplegenomes.RAST.CDS.643 or Photobacterium_phosphoreum_A12_bc58__testmultiplegenomes.RAST.CDS.642) or (Photobacterium_phosphoreum_A12_bc58__testmultiplegenomes.RAST.CDS.641 or Photobacterium_phosphoreum_A12_bc58__testmultiplegenomes.RAST.CDS.4092) or ((Photobacterium_phosphoreum_A12_bc58__testmultiplegenomes.RAST.CDS.4097 or Photobacterium_phosphoreum_A12_bc58__testmultiplegenomes.RAST.CDS.646) and Photobacterium_phosphoreum_A12_bc58__testmultiplegenomes.RAST.CDS.639 and (Photobacterium_phosphoreum_A12_bc58__testmultiplegenomes.RAST.CDS.4099 or Photobacterium_phosphoreum_A12_bc58__testmultiplegenomes.RAST.CDS.648) and (Photobacterium_phosphoreum_A12_bc58__testmultiplegenomes.RAST.CDS.645 or Photobacterium_phosphoreum_A12_bc58__testmultiplegenomes.RAST.CDS.4095 or Photobacterium_phosphoreum_A12_bc58__testmultiplegenomes.RAST.CDS.4096) and (Photobacterium_phosphoreum_A12_bc58__testmultiplegenomes.RAST.CDS.4098 or Photobacterium_phosphoreum_A12_bc58__testmultiplegenomes.RAST.CDS.647) and (Photobacterium_phosphoreum_A12_bc58__testmultiplegenomes.RAST.CDS.644 or Photobacterium_phosphoreum_A12_bc58__testmultiplegenomes.RAST.CDS.4094)) or (Photobacterium_phosphoreum_A12_bc58__testmultiplegenomes.RAST.CDS.640 or Photobacterium_phosphoreum_A12_bc58__testmultiplegenomes.RAST.CDS.4091)
Subsystem: ATP biosynthesis

1. D-lactate dehydrogenase, EC 1.1.-.-, 1.1.2.4, 1.1.5.-
   D-Lactate + Ubiquinone-8 => Pyruvate + Ubiquinol-8  (cytosol_0)
   Genes: Photobacterium_phosphoreum_A12_bc58__testmultiplegenomes.RAST.CDS.2856 or Photobacterium_phosphoreum_A12_bc58__testmultiplegenomes.RAST.CDS.2857
Subsystem: superpathway of methylglyoxal degradation

1. dihydronicotinamide adenine dinucleotide coenzyme Q reductase, EC 1.6.5.2, 1.6.5.3, 1.6.5.9
   NADH + H+ + Ubiquinone-8 => NAD + Ubiquinol-8  (cytosol_0)
   Genes: (Photobacterium_phosphoreum_A12_bc58__testmultiplegenomes.RAST.CDS.2711 or Photobacterium_phosphoreum_A12_bc58__testmultiplegenomes.RAST.CDS.1895 or Photobacterium_phosphoreum_A12_bc58__testmultiplegenomes.RAST.CDS.1286 or Photobacterium_phosphoreum_A12_bc58__testmultiplegenomes.RAST.CDS.2908 or Photobacterium_phosphoreum_A12_bc58__testmultiplegenomes.RAST.CDS.1896 or Photobacterium_phosphoreum_A12_bc58__testmultiplegenomes.RAST.CDS.2909) or Photobacterium_phosphoreum_A12_bc58__testmultiplegenomes.RAST.CDS.2507
2. fumarate reductase complex ie FRD involved in anaerobic respiration repressed in aerobic respiration, EC 1.3.5.1, 1.3.99.1
   Succinate + Ubiquinone-8 => Fumarate + Ubiquinol-8  (cytosol_0)
   Genes: Photobacterium_phosphoreum_A12_bc58__testmultiplegenomes.RAST.CDS.874 or (Photobacterium_phosphoreum_A12_bc58__testmultiplegenomes.RAST.CDS.872 and Photobacterium_phosphoreum_A12_bc58__testmultiplegenomes.RAST.CDS.871 and Photobacterium_phosphoreum_A12_bc58__testmultiplegenomes.RAST.CDS.1665 and Photobacterium_phosphoreum_A12_bc58__testmultiplegenomes.RAST.CDS.1666) or Photobacterium_phosphoreum_A12_bc58__testmultiplegenomes.RAST.CDS.1668 or Photobacterium_phosphoreum_A12_bc58__testmultiplegenomes.RAST.CDS.1667 or Photobacterium_phosphoreum_A12_bc58__testmultiplegenomes.RAST.CDS.873
Subsystem: aerobic respiration I (cytochrome c)

1. ATP:Sedoheptulose 7-phosphate 1-phosphotransferase, EC 2.7.1.11
   ATP + Sedoheptulose7-phosphate => ADP + H+ + Sedoheptulose 1,7-bisphosphate  (cytosol_0)
   Genes: Photobacterium_phosphoreum_A12_bc58__testmultiplegenomes.RAST.CDS.414 or Photobacterium_phosphoreum_A12_bc58__testmultiplegenomes.RAST.CDS.415
Subsystem: sedoheptulose bisphosphate bypass

1. D glucose 6 phosphate NADP plus 1 oxidoreductase, EC 1.1.1.363, 1.1.1.49
   NADP + D-glucose-6-phosphate => NADPH + H+ + 6-phospho-D-glucono-1-5-lactone  (cytosol_0)
   Genes: Photobacterium_phosphoreum_A12_bc58__testmultiplegenomes.RAST.CDS.2732 or Photobacterium_phosphoreum_A12_bc58__testmultiplegenomes.RAST.CDS.2731
Subsystem: pentose phosphate pathway (oxidative branch) I

1. S 2 Hydroxy 2 methyl 3 oxobutanoate carboxy lyase, EC 4.1.1.5
   H+ + (2S)-2-hydroxy-2-methyl-3-oxobutanoate => CO2 + (-)-acetoin  (cytosol_0)
   Genes: Photobacterium_phosphoreum_A12_bc58__testmultiplegenomes.RAST.CDS.2707
2. Acetoacetate:CoA ligase (AMP-forming), EC 6.2.1.16
   ATP + CoA + Acetoacetate => PPi + AMP + H+ + Acetoacetyl-CoA  (cytosol_0)
   Genes: Photobacterium_phosphoreum_A12_bc58__testmultiplegenomes.RAST.CDS.1692 or Photobacterium_phosphoreum_A12_bc58__testmultiplegenomes.RAST.CDS.1691 or Photobacterium_phosphoreum_A12_bc58__testmultiplegenomes.RAST.CDS.4154 or Photobacterium_phosphoreum_A12_bc58__testmultiplegenomes.RAST.CDS.999
Subsystem: Butanoate metabolism

1. rxn46184_c0, EC 1.2.7.12
   H2O + Formyl-methanofurans + 2 Oxidizedferredoxin <=> CO2 + H+ + Methanofurans + 2 Reducedferredoxin  (cytosol_0)
   Genes: Photobacterium_phosphoreum_A12_bc58__testmultiplegenomes.RAST.CDS.1302 or Photobacterium_phosphoreum_A12_bc58__testmultiplegenomes.RAST.CDS.2750
Subsystem: methanogenesis from H2 and CO2

1. Isochorismate pyruvate-hydrolase, EC 3.3.2.1
   H2O + Isochorismate => Pyruvate + 2,3-Dihydroxy-2,3-dihydrobenzoate  (cytosol_0)
   Genes: Photobacterium_phosphoreum_A12_bc58__testmultiplegenomes.RAST.CDS.2655 or Photobacterium_phosphoreum_A12_bc58__testmultiplegenomes.RAST.CDS.2621
Subsystem: Biosynthesis of siderophore group nonribosomal peptides

1. maltose glucohydrolase, EC 3.2.1.20
   H2O + Maltose => 2 D-Glucose  (cytosol_0)
   Genes: Photobacterium_phosphoreum_A12_bc58__testmultiplegenomes.RAST.CDS.4632
Subsystem: Starch and sucrose metabolism

1. S ribosylhomocysteine lyase, EC 4.4.1.21
   S-Ribosylhomocysteine => Homocysteine + 4-5-dihydroxy-2-3-pentanedione  (cytosol_0)
   Genes: Photobacterium_phosphoreum_A12_bc58__testmultiplegenomes.RAST.CDS.24
Subsystem: S-adenosyl-L-methionine cycle I

1. D arabinose 5 phosphate aldose ketose isomerase, EC 5.3.1.13
   D-Arabinose5-phosphate <=> D-Ribulose5-phosphate  (cytosol_0)
   Genes: Photobacterium_phosphoreum_A12_bc58__testmultiplegenomes.RAST.CDS.3163 or Photobacterium_phosphoreum_A12_bc58__testmultiplegenomes.RAST.CDS.242
Subsystem: superpathway of (Kdo)2-lipid A biosynthesis

1. heptosyltransferase I (LPS core synthesis), EC 2.4.-.-
   3 H+ + kdo2-lipid a + ADP-L-glycero-D-manno-heptose <=> ADP + heptosyl-kdo2-lipidA  (cytosol_0)
   Genes: Photobacterium_phosphoreum_A12_bc58__testmultiplegenomes.RAST.CDS.445
2. heptosyltransferase II (LPS core synthesis), EC 2.-.-.-
   ADP-L-glycero-D-manno-heptose + heptosyl-kdo2-lipidA <=> ADP + heptosyl-heptosyl-kdo2-lipidA  (cytosol_0)
   Genes: Photobacterium_phosphoreum_A12_bc58__testmultiplegenomes.RAST.CDS.444
Subsystem: Lipid A-core biosynthesis (E. coli K-12)

1. 2-deoxy-D-gluconate 3-dehydrogenase, EC 1.1.1.125
   NAD + 2-Deoxy-D-gluconate <=> NADH + H+ + 3-Dehydro-2-deoxy-D-gluconate  (cytosol_0)
   Genes: Photobacterium_phosphoreum_A12_bc58__testmultiplegenomes.RAST.CDS.3908
Subsystem: 2-deoxy-D-glucose 6-phosphate degradation

1. Spermidine acetyltransferase, EC 2.3.1.57
   Acetyl-CoA + Spermidine => CoA + H+ + N1-Acetylspermidine  (cytosol_0)
   Genes: Photobacterium_phosphoreum_A12_bc58__testmultiplegenomes.RAST.CDS.4671
Subsystem: spermine and spermidine degradation I

1. 1D myo Inositol 1 phosphate phosphohydrolase, EC 3.1.3.25
   H2O + Inositol 1-phosphate => Phosphate + L-Inositol  (cytosol_0)
   Genes: Photobacterium_phosphoreum_A12_bc58__testmultiplegenomes.RAST.CDS.1315
2. 1D myo Inositol 4 phosphate phosphohydrolase, EC 3.1.3.25
   H2O + Inositol 4-phosphate => Phosphate + L-Inositol  (cytosol_0)
   Genes: Photobacterium_phosphoreum_A12_bc58__testmultiplegenomes.RAST.CDS.1315
Subsystem: Inositol phosphate metabolism

1. lauroyl CoA hydrolase, EC 3.1.2.2
   H2O + Lauroyl-CoA => CoA + H+ + ddca  (cytosol_0)
   Genes: Photobacterium_phosphoreum_A12_bc58__testmultiplegenomes.RAST.CDS.1566
Subsystem: sporopollenin precursors biosynthesis

1. (5-Glutamyl)-peptide:amino-acid 5-glutamyltransferase, EC 2.3.2.2
   L-Glutamate + L-3-Cyanoalanine <=> H2O + gamma-Glutamyl-beta-cyanoalanine  (cytosol_0)
   Genes: Photobacterium_phosphoreum_A12_bc58__testmultiplegenomes.RAST.CDS.742
Subsystem: Cyanoamino acid metabolism

1. (2-Aminoethyl)phosphonate:pyruvate aminotransferase, EC 2.6.1.37
   Pyruvate + Ciliatine <=> L-Alanine + Phosphonoacetaldehyde  (cytosol_0)
   Genes: Photobacterium_phosphoreum_A12_bc58__testmultiplegenomes.RAST.CDS.1581
2. 2-Phosphonoacetaldehyde phosphonohydrolase, EC 3.11.1.1
   H2O + Phosphonoacetaldehyde => Phosphate + H+ + Acetaldehyde  (cytosol_0)
   Genes: Photobacterium_phosphoreum_A12_bc58__testmultiplegenomes.RAST.CDS.1580
Subsystem: Phosphonate and phosphinate metabolism

1. L Aspartate 4 semialdehyde hydro lyase adding pyruvate and cyclizing, EC 4.2.1.52
   Pyruvate + L-Aspartate4-semialdehyde => 2 H2O + H+ + Dihydrodipicolinate  (cytosol_0)
   Genes: Photobacterium_phosphoreum_A12_bc58__testmultiplegenomes.RAST.CDS.3300
Subsystem: L-lysine biosynthesis I

1. acyl CoA sn glycerol 3 phosphate 1 O acyltransferase, EC 2.3.1.15
   Glycerol-3-phosphate + strcoa => CoA + 1-octadecanoyl-sn-glycerol 3-phosphate  (cytosol_0)
   Genes: Photobacterium_phosphoreum_A12_bc58__testmultiplegenomes.RAST.CDS.495
Subsystem: superpathway of phospholipid biosynthesis I (bacteria)

1. 5 Carboxymethyl 2 hydroxymuconate delta2 delta4 2 oxo delta3 isomerase, EC 5.3.3.10
   5-Carboxymethyl-2-hydroxymuconate <=> 5-Carboxy-2-oxohept-3-enedioate  (cytosol_0)
   Genes: Photobacterium_phosphoreum_A12_bc58__testmultiplegenomes.RAST.CDS.2620
Subsystem: Tyrosine metabolism

1. ATP:lipoate adenylyltransferase, EC 2.7.7.63
   ATP + Lipoate => PPi + Lipoyl-AMP  (cytosol_0)
   Genes: Photobacterium_phosphoreum_A12_bc58__testmultiplegenomes.RAST.CDS.4375
2. ATP:lipoate adenylyltransferase, EC 2.7.7.63
   ATP + (R)-Lipoic acid => PPi + Lipoyl-AMP  (cytosol_0)
   Genes: Photobacterium_phosphoreum_A12_bc58__testmultiplegenomes.RAST.CDS.4375
Subsystem: Lipoic acid metabolism

1. 2 hydroxymuconate semialdehyde formylhydrolase, EC 3.7.1.9
   Formate + H+ + Oxopent-4-enoate <=> H2O + 2-Hydroxymuconic semialdehyde  (cytosol_0)
   Genes: Photobacterium_phosphoreum_A12_bc58__testmultiplegenomes.RAST.CDS.4729
2. 4-Carboxymethylbut-3-en-4-olide enol-lactonohydrolase, EC 3.1.1.24
   H2O + 3-oxoadipate-enol-lactone => H+ + 3-Oxoadipate  (cytosol_0)
   Genes: Photobacterium_phosphoreum_A12_bc58__testmultiplegenomes.RAST.CDS.3607
Subsystem: Benzoate degradation

1. Farnesyl diphosphate Isopentenyl diphosphate farnesyl cistransferase, EC 2.5.1.-
   Isopentenyldiphosphate + Farnesyldiphosphate => PPi + H+ + trans,trans,cis-Geranylgeranyl diphosphate  (cytosol_0)
   Genes: Photobacterium_phosphoreum_A12_bc58__testmultiplegenomes.RAST.CDS.3363
Subsystem: rubber biosynthesis

1. Phosphoenolpyruvate:glycerone phosphotransferase, EC 2.7.1.121
   Phosphoenolpyruvate + Glycerone <=> Pyruvate + Glycerone-phosphate  (cytosol_0)
   Genes: Photobacterium_phosphoreum_A12_bc58__testmultiplegenomes.RAST.CDS.1436
Subsystem: glycerol degradation V

1. S-(hydroxymethyl)glutathione:NADP+ oxidoreductase, EC 1.1.1.284
   NADP + S-(Hydroxymethyl)glutathione <=> NADPH + H+ + S-Formylglutathione  (cytosol_0)
   Genes: Photobacterium_phosphoreum_A12_bc58__testmultiplegenomes.RAST.CDS.2715 or Photobacterium_phosphoreum_A12_bc58__testmultiplegenomes.RAST.CDS.1353
Subsystem: formaldehyde oxidation II (glutathione-dependent)

1. rxn11040, EC 1.1.1.343, 1.1.1.44
   NAD + 6-Phospho-D-gluconate => NADH + CO2 + D-Ribulose5-phosphate  (cytosol_0)
   Genes: Photobacterium_phosphoreum_A12_bc58__testmultiplegenomes.RAST.CDS.2729
Subsystem: heterolactic fermentation

1. S-adenosyl-L-methionine:uroporphyrinogen-III C-methyltransferase, EC 2.1.1.107
   S-Adenosyl-L-methionine + UroporphyrinogenIII <=> S-Adenosyl-homocysteine + H+ + Precorrin 1  (cytosol_0)
   Genes: Photobacterium_phosphoreum_A12_bc58__testmultiplegenomes.RAST.CDS.1598 or Photobacterium_phosphoreum_A12_bc58__testmultiplegenomes.RAST.CDS.937 or Photobacterium_phosphoreum_A12_bc58__testmultiplegenomes.RAST.CDS.2680
2. S-adenosyl-L-methionine:precorrin-1 C-methyltransferase, EC 2.1.1.107
   S-Adenosyl-L-methionine + Precorrin 1 <=> S-Adenosyl-homocysteine + Precorrin 2  (cytosol_0)
   Genes: Photobacterium_phosphoreum_A12_bc58__testmultiplegenomes.RAST.CDS.937 or Photobacterium_phosphoreum_A12_bc58__testmultiplegenomes.RAST.CDS.1598 or Photobacterium_phosphoreum_A12_bc58__testmultiplegenomes.RAST.CDS.2680
Subsystem: adenosylcobalamin biosynthesis II (aerobic)

1. alanine racemase, EC 5.1.1.1
   L-Alanine <=> D-Alanine  (cytosol_0)
   Genes: Photobacterium_phosphoreum_A12_bc58__testmultiplegenomes.RAST.CDS.909 or Photobacterium_phosphoreum_A12_bc58__testmultiplegenomes.RAST.CDS.2700
2. D-AlanineD-Alanine ligase (ADP-forming), EC 6.3.2.4
   ATP + 2 D-Alanine => ADP + Phosphate + H+ + Ala-Ala  (cytosol_0)
   Genes: Photobacterium_phosphoreum_A12_bc58__testmultiplegenomes.RAST.CDS.4758
Subsystem: D-Alanine metabolism

1. Stearoyl CoA hydrolase, EC 3.1.2.2
   H2O + strcoa => CoA + H+ + ocdca  (cytosol_0)
   Genes: Photobacterium_phosphoreum_A12_bc58__testmultiplegenomes.RAST.CDS.1566
Subsystem: Biosynthesis of unsaturated fatty acids

1. rxn02989
   2-Amino-3-carboxymuconate semialdehyde => H2O + Quinolinate  (cytosol_0)
   Genes: unknown gene
Subsystem: Tryptophan metabolism

1. geranylgeranyl diphosphate isopentenyl diphosphate transtransferase, EC 2.5.1.81
   Isopentenyldiphosphate + Geranylgeranyl diphosphate => PPi + H+ + pendp  (cytosol_0)
   Genes: Photobacterium_phosphoreum_A12_bc58__testmultiplegenomes.RAST.CDS.961
Subsystem: ophiobolin F biosynthesis

1. UDP N acetyl D glucosamine undecaprenyl phosphate N acetyl D glucosamine phosphotransferase, EC 2.7.8.33
   UDP-N-acetylglucosamine + Undecaprenylphosphate <=> UMP + Undecaprenyl diphospho N-acetyl-glucosamine  (cytosol_0)
   Genes: Photobacterium_phosphoreum_A12_bc58__testmultiplegenomes.RAST.CDS.1464
Subsystem: enterobacterial common antigen biosynthesis

1. Hg:NADP+ oxidoreductase, EC 1.16.1.1
   NADP + Hg <=> NADPH + H+ + Hg2+  (cytosol_0)
   Genes: Photobacterium_phosphoreum_A12_bc58__testmultiplegenomes.RAST.CDS.2593 or Photobacterium_phosphoreum_A12_bc58__testmultiplegenomes.RAST.CDS.2592
Subsystem: phenylmercury acetate degradation

1. ATP:selenide, water phosphotransferase, EC 2.7.9.3
   H2O + ATP + Selenide => Phosphate + AMP + 2 H+ + Selenophosphate  (cytosol_0)
   Genes: Photobacterium_phosphoreum_A12_bc58__testmultiplegenomes.RAST.CDS.3019
Subsystem: Selenocompound metabolism

1. acyl coenzyme A ligase, EC 6.2.1.3
   ATP + CoA + ocdca => PPi + AMP + H+ + strcoa  (cytosol_0)
   Genes: Photobacterium_phosphoreum_A12_bc58__testmultiplegenomes.RAST.CDS.999 or Photobacterium_phosphoreum_A12_bc58__testmultiplegenomes.RAST.CDS.4154 or Photobacterium_phosphoreum_A12_bc58__testmultiplegenomes.RAST.CDS.1692 or Photobacterium_phosphoreum_A12_bc58__testmultiplegenomes.RAST.CDS.1691
2. acyl coenzyme A ligase, EC 6.2.1.3
   ATP + CoA + Myristic acid => PPi + AMP + H+ + Myristoyl-CoA  (cytosol_0)
   Genes: Photobacterium_phosphoreum_A12_bc58__testmultiplegenomes.RAST.CDS.4154 or Photobacterium_phosphoreum_A12_bc58__testmultiplegenomes.RAST.CDS.999 or Photobacterium_phosphoreum_A12_bc58__testmultiplegenomes.RAST.CDS.1691 or Photobacterium_phosphoreum_A12_bc58__testmultiplegenomes.RAST.CDS.1692
Subsystem: long-chain fatty acid activation

1. 3 aminopropanal NAD plus oxidoreductase, EC 1.2.1.-, 1.2.1.19, 1.2.1.3
   NADH + 2 H+ + beta-Alanine <=> H2O + NAD + 3-Aminopropanal  (cytosol_0)
   Genes: Photobacterium_phosphoreum_A12_bc58__testmultiplegenomes.RAST.CDS.4673
2. Pantoate beta alanine ligase AMP forming, EC 6.3.2.1
   ATP + beta-Alanine + Pantoate => PPi + AMP + 2 H+ + PAN  (cytosol_0)
   Genes: Photobacterium_phosphoreum_A12_bc58__testmultiplegenomes.RAST.CDS.148
Subsystem: beta-Alanine metabolism

1. 4-Nitrophenyl phosphate phosphohydrolase, EC 3.1.3.1, 3.1.3.2, 3.1.3.41
   H2O + 4-Nitrophenyl phosphate => Phosphate + PNP  (cytosol_0)
   Genes: Photobacterium_phosphoreum_A12_bc58__testmultiplegenomes.RAST.CDS.2003
Subsystem: Aminobenzoate degradation

1. S dihydroorotate quinone oxidoreductase, EC 1.3.3.1, 1.3.5.2
   S-Dihydroorotate + Ubiquinone-8 => Orotate + Ubiquinol-8  (cytosol_0)
   Genes: Photobacterium_phosphoreum_A12_bc58__testmultiplegenomes.RAST.CDS.2343
Subsystem: superpathway of histidine, purine, and pyrimidine biosynthesis

1. acyl-[acyl-carrier-protein] synthetase  (n-C10:0), EC 6.2.1.20
   ATP + Decanoate + ACP => PPi + AMP + H+ + Decanoyl-ACP  (cytosol_0)
   Genes: (Photobacterium_phosphoreum_A12_bc58__testmultiplegenomes.RAST.CDS.3059 or Photobacterium_phosphoreum_A12_bc58__testmultiplegenomes.RAST.CDS.4459 or Photobacterium_phosphoreum_A12_bc58__testmultiplegenomes.RAST.CDS.3060 or Photobacterium_phosphoreum_A12_bc58__testmultiplegenomes.RAST.CDS.4460 or Photobacterium_phosphoreum_A12_bc58__testmultiplegenomes.RAST.CDS.3058) or (Photobacterium_phosphoreum_A12_bc58__testmultiplegenomes.RAST.CDS.4079 or Photobacterium_phosphoreum_A12_bc58__testmultiplegenomes.RAST.CDS.4080 or Photobacterium_phosphoreum_A12_bc58__testmultiplegenomes.RAST.CDS.2880)
Subsystem: 9-decynoate biosynthesis

1. pyruvate carboxy lyase acetaldehyde forming, EC 4.1.1.1
   Pyruvate + H+ => CO2 + Acetaldehyde  (cytosol_0)
   Genes: Photobacterium_phosphoreum_A12_bc58__testmultiplegenomes.RAST.CDS.4051
Subsystem: pyruvate fermentation to ethanol II

1. glycinamide ribonucleotide transformylase, EC 2.1.2.-
   ATP + Formate + GAR => ADP + Phosphate + H+ + N-Formyl-GAR  (cytosol_0)
   Genes: Photobacterium_phosphoreum_A12_bc58__testmultiplegenomes.RAST.CDS.2445
Subsystem: superpathway of purine nucleotides de novo biosynthesis II

1. thiamin phosphate synthase, EC 2.5.1.3
   2 H+ + 4-Amino-2-methyl-5-diphosphomethylpyrimidine + (2R,5Z)-4-methyl-5-[2-(phosphonatooxy)ethylidene]-2,5-dihydro-1,3-thiazole-2-carboxylate => CO2 + PPi + Thiamine phosphate  (cytosol_0)
   Genes: Photobacterium_phosphoreum_A12_bc58__testmultiplegenomes.RAST.CDS.694 or Photobacterium_phosphoreum_A12_bc58__testmultiplegenomes.RAST.CDS.3558
Subsystem: thiamine diphosphate biosynthesis I (E. coli)

1. 4-amino-5-aminomethyl-2-methylpyrimidine aminohydrolase, EC 3.5.99.2
   H2O + H+ + (4-amino-2-methylpyrimidin-5-yl)methanaminium <=> NH3 + Toxopyrimidine  (cytosol_0)
   Genes: Photobacterium_phosphoreum_A12_bc58__testmultiplegenomes.RAST.CDS.3556
Subsystem: base-degraded thiamine salvage

1. ATP:[ThiS] adenylyltransferase, EC 2.7.7.73, 2.7.7.M15
   PPi + Adenylated-ThiS-Proteins => ATP + C-terminal Gly-Gly residue  (cytosol_0)
   Genes: Photobacterium_phosphoreum_A12_bc58__testmultiplegenomes.RAST.CDS.695
2. thiazole synthase, EC 2.8.1.10
   2 H2O + H+ + (2R,5Z)-4-methyl-5-[2-(phosphonatooxy)ethylidene]-2,5-dihydro-1,3-thiazole-2-carboxylate + C-terminal Gly-Gly residue => 1-deoxy-D-xylulose5-phosphate + Iminoglycine + C-terminal Gly-NH-CH(2)-C(O)SH residue  (cytosol_0)
   Genes: Photobacterium_phosphoreum_A12_bc58__testmultiplegenomes.RAST.CDS.697
Subsystem: thiazole biosynthesis II (aerobic bacteria)

1. rxn41683_c0
   H+ + Molybdopterin + Mo-molybdopterin <=> H2O + bis(molybdenum cofactor)  (cytosol_0)
   Genes: Photobacterium_phosphoreum_A12_bc58__testmultiplegenomes.RAST.CDS.2270
2. rxn44539_c0, EC 2.7.7.77
   2 GTP + bis(molybdenum cofactor) <=> 2 PPi + bis(guanylyl molybdopterin) cofactor  (cytosol_0)
   Genes: Photobacterium_phosphoreum_A12_bc58__testmultiplegenomes.RAST.CDS.2270
Subsystem: bis(guanylyl molybdenum cofactor) biosynthesis

1. RXN-8243
   H2O2 + 2-Oxo-6-aminocaproate => H2O + CO2 + 5-Aminopentanoate  (cytosol_0)
   Genes: unknown gene
Subsystem: L-lysine degradation VII

1. molybdenum cofactor cytidylyltransferase, EC 2.7.7.76
   CTP + Mo-molybdopterin <=> PPi + MCD  (cytosol_0)
   Genes: Photobacterium_phosphoreum_A12_bc58__testmultiplegenomes.RAST.CDS.3884
Subsystem: cytidylyl molybdenum cofactor biosynthesis

1. rxn46694_c0, EC 2.5.1.129
   FMNH2 + DMAP <=> Phosphate + 3,3,4,5-tetramethyl-7-[(2S,3S,4R)-2,3,4-trihydroxy-5-(phosphonatooxy)pentyl]-2,3-dihydro-1H,7H-naphtho[1,8-fg]pteridine-9,11(8H,10H)-dione  (cytosol_0)
   Genes: Photobacterium_phosphoreum_A12_bc58__testmultiplegenomes.RAST.CDS.957
Subsystem: prenylated FMNH2 biosynthesis

1. L-lysine:8-amino-7-oxononanoate aminotransferase, EC 2.6.1.105
   L-Lysine + 8-Amino-7-oxononanoate <=> 7-8-Diaminononanoate + Allysine  (cytosol_0)
   Genes: Photobacterium_phosphoreum_A12_bc58__testmultiplegenomes.RAST.CDS.1965
Subsystem: biotin biosynthesis II

1. rxn42709_c0, EC 4.1.99.19
   NADPH + S-Adenosyl-L-methionine + L-Tyrosine <=> NADP + L-Methionine + p-Cresol + 5'-Deoxyadenosine + Iminoglycine  (cytosol_0)
   Genes: Photobacterium_phosphoreum_A12_bc58__testmultiplegenomes.RAST.CDS.699 or Photobacterium_phosphoreum_A12_bc58__testmultiplegenomes.RAST.CDS.698
Subsystem: thiazole biosynthesis I (facultative anaerobic bacteria)

1. MobA, EC 2.7.7.77
   GTP + Mo-molybdopterin <=> PPi + MGD  (cytosol_0)
   Genes: Photobacterium_phosphoreum_A12_bc58__testmultiplegenomes.RAST.CDS.2270
Subsystem: guanylyl molybdenum cofactor biosynthesis

1. pyruvate:NAD+ 2-oxidoreductase (CoA-acetylating), EC 1.2.1.-, 1.2.1.M10, 1.2.4.1
   NAD + CoA + Pyruvate => NADH + CO2 + Acetyl-CoA  (cytosol_0)
   Genes: Photobacterium_phosphoreum_A12_bc58__testmultiplegenomes.RAST.CDS.173 or Photobacterium_phosphoreum_A12_bc58__testmultiplegenomes.RAST.CDS.171 or Photobacterium_phosphoreum_A12_bc58__testmultiplegenomes.RAST.CDS.172
Subsystem: pyruvate fermentation to acetate and lactate I

1. S methyl 5 thioadenosine amidohydrolase, EC 3.5.4.31
   H2O + H+ + 5-Methylthioadenosine => NH3 + 5'-Deoxy-5'-methylthioinosine  (cytosol_0)
   Genes: Photobacterium_phosphoreum_A12_bc58__testmultiplegenomes.RAST.CDS.3646 or Photobacterium_phosphoreum_A12_bc58__testmultiplegenomes.RAST.CDS.4295 or Photobacterium_phosphoreum_A12_bc58__testmultiplegenomes.RAST.CDS.3645
Subsystem: S-methyl-5'-thioadenosine degradation III

1. tungstate transport via ABC system (periplasm), EC 7.3.2.g
   H2O [cytosol_0] + ATP [cytosol_0] + tungstate [extracellular_0] => ADP [cytosol_0] + Phosphate [cytosol_0] + H+ [cytosol_0] + tungstate [cytosol_0]
   Genes: Photobacterium_phosphoreum_A12_bc58__testmultiplegenomes.RAST.CDS.2271 or Photobacterium_phosphoreum_A12_bc58__testmultiplegenomes.RAST.CDS.2272 or Photobacterium_phosphoreum_A12_bc58__testmultiplegenomes.RAST.CDS.2273
Subsystem: bis(tungstenpterin) cofactor biosynthesis

1. rxn43581_c0, EC 1.17.7.3
   H2O + 1-Hydroxy-2-methyl-2-butenyl 4-diphosphate + Oxidized-flavodoxins <=> 2 H+ + 2-C-methyl-D-erythritol2-4-cyclodiphosphate + Reduced-flavodoxins  (cytosol_0)
   Genes: Photobacterium_phosphoreum_A12_bc58__testmultiplegenomes.RAST.CDS.1335
Subsystem: methylerythritol phosphate pathway I

1. UDP-2-acetamido-2,6-dideoxy-beta-L-talose 2-epimerase, EC 5.1.3.28
   UDP-2-acetamido-2,6-dideoxy-beta-L-talose <=> UDP-2-acetamido-2,6-dideoxy-L-galactose(2-)  (cytosol_0)
   Genes: Photobacterium_phosphoreum_A12_bc58__testmultiplegenomes.RAST.CDS.3117
Subsystem: UDP-N-acetyl-beta-L-fucosamine biosynthesis

1. octanoyl:GcvH transferase, EC 2.3.1.181
   Octanoyl-ACP + Gcv-H <=> H+ + ACP + N(6)-octanoyl-L-lysine residue  (cytosol_0)
   Genes: Photobacterium_phosphoreum_A12_bc58__testmultiplegenomes.RAST.CDS.3297
Subsystem: lipoate biosynthesis and incorporation III (Bacillus)

1. rxn42682_c0, EC 1.14.13.195
   NADPH + O2 + Ornithine <=> H2O + NADP + (2S)-2-azaniumyl-5-(hydroxyamino)pentanoate  (cytosol_0)
   Genes: Photobacterium_phosphoreum_A12_bc58__testmultiplegenomes.RAST.CDS.3621
Subsystem: pyoverdine I biosynthesis

1. Fe2 plus NAD plus oxidoreductase, EC 1.16.1.7
   H+ + 2 Fe2+ + NAD <=> NADH + 2 fe3  (cytosol_0)
   Genes: unknown gene
Subsystem: iron reduction and absorption